# Photosynthesis > photophosphorylation > cytochrome b6/f complex > assembly > CCB cytochrome b6 maturation system (system IV) > assembly factor (CCB4)

Organism: Marchantia polymorpha
Source: MapMan bin assignment (MapMan store resource 538)

Genes assigned to this bin (1):
- mapoly0001s0231

Identifier: 1.1.2.9.1.4
Parent bin: Photosynthesis > photophosphorylation > cytochrome b6/f complex > assembly > CCB cytochrome b6 maturation system (system IV)
